A KEGG organism pathway
Organism: Camelus ferus (Wild Bactrian camel) (Eukaryotes > Animals > Mammals > Artiodactyla)
Genes are placed on KEGG's reference pathway by orthology. The organism may not use every step.

[Interactions and regulation (reference wiring, genes placed by orthology)]
  RPTOR binds MTOR.
  MTOR binds MLST8.
  The complex of RPTOR + MTOR + MLST8 inhibits the complex of ULK2 + ATG13 + ATG101 by phosphorylation.
  The complex of RPTOR + MTOR + MLST8 activates IGBP1.
  IGBP1 activates PPP2CB/PPP2CA.
  PPP2CB/PPP2CA inhibits the complex of ULK2 + ATG13 + ATG101 by dephosphorylation.
  ULK2 activates ATG13.
  ATG13 binds ATG101.
  PIK3C3 activates 1-Phosphatidyl-D-myo-inositol by phosphorylation.
  ATG10 activates ATG12.
  ATG5 binds ATG12.
  ATG16L1 binds the complex of ATG12 + ATG5.
  The complex of ATG16L1 + ATG12 + ATG5 indirectly activates GABARAP/GABARAPL2/102512965 [GABARAP].
  The complex of ATG16L1 + ATG12 + ATG5 activates ATG3.
  ATG3 activates GABARAP/GABARAPL2/102512965 [GABARAP].
  ATG4D group (ATG4D, ATG4B, ATG4A, ATG4C) activates GABARAP/GABARAPL2/102512965 [GABARAP].
  ATG4D group inhibits the complex of GABARAP/GABARAPL2/102512965 [GABARAP] + Phosphatidylethanolamine.
  ATG7 activates ATG12 and GABARAP/GABARAPL2/102512965 [GABARAP].

[Genes]
  PIK3C3 (102503733): phosphatidylinositol 3-kinase catalytic subunit type 3 [K00914; EC 2.7.1.137]
  PPP2CB (102509650): serine/threonine-protein phosphatase 2A catalytic subunit beta isoform [K04382; EC 3.1.3.16]
  PPP2CA (106728419): serine/threonine-protein phosphatase 2A catalytic subunit alpha isoform [K04382; EC 3.1.3.16]
  MTOR (102510836): serine/threonine-protein kinase mTOR isoform X1 [K07203; EC 2.7.11.1]
  RPTOR (102512403): regulatory associated protein of mTOR [K07204]
  MLST8 (102524120): target of rapamycin complex subunit LST8 [K08266]
  ULK2 (102516695): serine/threonine-protein kinase ULK2 isoform X1 [K08269; EC 2.7.11.1]
  ATG13 (102513895): autophagy-related protein 13 isoform X1 [K08331]
  PIK3R4 (102508821): phosphoinositide 3-kinase regulatory subunit 4 [K08333; EC 2.7.11.1]
  BECN1 (102515881): beclin-1 isoform X3 [K08334]
  BECN2 (102517297): beclin-2 [K08334]
  ATG12 (102511530): ubiquitin-like protein ATG12 [K08336]
  ATG7 (102516440): ubiquitin-like modifier-activating enzyme ATG7 [K08337]
  ATG5 (102514575): autophagy-related protein 5 [K08339]
  102512965: gamma-aminobutyric acid receptor-associated protein-like 1 [K08341]
  GABARAP (102517242): gamma-aminobutyric acid receptor-associated protein [K08341]
  GABARAPL2 (102524238): gamma-aminobutyric acid receptor-associated protein-like 2 isoform X1 [K08341]
  ATG4D (102510191): cysteine protease ATG4D [K08342; EC 3.4.22.-]
  ATG4B (102517529): cysteine protease ATG4B isoform X1 [K08342; EC 3.4.22.-]
  ATG4A (102520085): cysteine protease ATG4A isoform X1 [K08342; EC 3.4.22.-]
  ATG4C (102524084): cysteine protease ATG4C isoform X1 [K08342; EC 3.4.22.-]
  ATG3 (102506424): ubiquitin-like-conjugating enzyme ATG3 [K08343]
  IGBP1 (102514441): immunoglobulin-binding protein 1 [K17606]
  ATG10 (102517365): ubiquitin-like-conjugating enzyme ATG10 [K17888]
  ATG16L1 (102523965): autophagy-related protein 16-1 [K17890]
  ATG2A (102521302): autophagy-related protein 2 homolog A isoform X1 [K17906]
  ATG2B (102524532): LOW QUALITY PROTEIN: autophagy-related protein 2 homolog B [K17906]
  ATG9A (102520927): autophagy-related protein 9 [K17907]
  ATG9B (102524561): autophagy-related protein 9 [K17907]
  WIPI1 (102503459): WD repeat domain phosphoinositide-interacting protein 1 isoform X1 [K17908]
  WIPI2 (102515887): LOW QUALITY PROTEIN: WD repeat domain phosphoinositide-interacting protein 2 [K17908]
  ATG101 (102509718): autophagy-related protein 101 isoform X2 [K19730]

This pathway is Autophagy - other - Camelus ferus (Wild Bactrian camel).
KEGG pathway cfr04136
Class: Cellular Processes > Transport and catabolism
